Staphyloxanthin biosynthesis in Rubritalea squalenifaciens DSM 18772

Class: Carotenoid biosynthesis. Proteins placed by automatic annotation (unreviewed entries).

Other members. Genes: SAMN02745181_3886 (A0A1M6ST17)
